siroheme biosynthesis

Organism: Zea mays NC358
Source: MaizeGDB_E2P2_NC358 E2P2 pathway table (computationally predicted pathway/genome database)

Identifier: PWY-5194
Pathway class: Porphyrin Compound Biosynthesis
Part of: superpathway of proto- and siroheme biosynthesis
Linked pathways: uroporphyrinogen-III -> tetrapyrrole biosynthesis I (from glutamate)
Evidence in the reference record: experimental

Summary (from the reference record of this pathway):
General background: Siroheme is an iron-containing isobacteriochlorin, a modified tetrapyrrole similar in structure to both heme and chlorophyll that was discovered in 1973 [PMID 4583265]. Siroheme is covalently coupled to an iron-sulfur cluster ([FeS]) to form an electronically integrated metallo-cofactor for delivering electrons to substrate. Siroheme biosynthesis starts by the same route as other tetrapyrroles (see tetrapyrrole biosynthesis I (from glutamate)) and branches out on the intermediate uroporphyrinogen-III. Methylation of uroporphyrinogen-III directs it toward siroheme biosynthesis (this pathway), a heme-like prosthetic group that is found in only two but indispensable plant enzymes, sulfite and nitrite reductases [PMID 9006913]. On the other side decarboxylation of uroporphyrinogen-III results in chlorophyllide a biosynthesis I (aerobic, light-dependent) [PMID 14633982] and/or heme biosynthesis II (anaerobic) [PMID 17416636]. About the pathway: For siroheme synthesis, methylation occurs at positions 2 and 7, forming dihydrosirohydrochlorin (also known as precorrin-2) [PMID 8953249] [PMID 9006913]. The enzyme that catalyzes this reaction(s), uroporphyrin III methyltransferase, requires S-adenosyl-L-methionine as a methyl donor, and has been located in the chloroplast which coincides with the localization of other tetrapyrrole biosynthetic enzymes as well as sulfite and nitrite reductase, for which siroheme constitutes a prosthetic group. For instance, through nitrate metabolism many diverse responses at the mRNA level in Arabidopsis thaliana have been demonstrated to occur that involve various enzymes of essential metabolic and signaling pathways [PMID 10948265]. In contrast to the trifunctional counterpart enzyme in bacteria the corresponding steps in plants are catalyzed by single enzymes [PMID 9006913]. The second step of the three step pathway to siroheme, the oxidation of precorrin-2 to sirohydrochlorin is catalyzed by precorrin-2 dehydrogenase, an enzyme that has not yet been characterized in plants. The final step, the chalation of ferrous iron to sirohydrochlorin forming siroheme is catalyzed by sirohydrochlorin ferrochelatase possessing an integral Fe-S center which has been discussed as indication to the close association with the metabolism of sulfur and iron [PMID 15545265].

Reaction steps:
1. S-adenosyl-L-methionine + uroporphyrinogen-III => H+ + S-adenosyl-L-homocysteine + precorrin-1 (EC 2.1.1.107; UROPORIIIMETHYLTRANSA-RXN)
   no enzyme is linked to this step in the database
2. S-adenosyl-L-methionine + precorrin-1 => S-adenosyl-L-homocysteine + precorrin-2 (EC 2.1.1.107; RXN-8675)
   no enzyme is linked to this step in the database
3. precorrin-2 + NAD+ => 2 H+ + sirohydrochlorin + NADH (EC 1.3.1.76; DIMETHUROPORDEHYDROG-RXN)
   no enzyme is linked to this step in the database
4. sirohydrochlorin + Fe2+ => 2 H+ + siroheme (EC 4.99.1.4; SIROHEME-FERROCHELAT-RXN)
   enzyme: sirohydrochlorin ferrochelatase, encoded by Zm00037ab072660, Zm00037ab085720

Genes (2): Zm00037ab072660, Zm00037ab085720
